Acetyl-CoA biosynthesis in Lentilactobacillus kosonis

Class: Metabolic intermediate biosynthesis. Proteins placed by automatic annotation (unreviewed entries).

Sub-pathway: acetyl-CoA from acetate
Step 1 of 2: acetate kinase (EC 2.7.2.1). Genes: ackA (NBRC111893_1299, A0A401FLC6), ackA (NBRC111893_1742, A0A401FMQ0), ackA (NBRC111893_1757, A0A401FN08)
  acetate + ATP = acetyl phosphate + ADP [RHEA:11352]
